Selenocompound metabolism - Capra hircus (goat)
KEGG pathway chx00450
Organism: Capra hircus (goat) (Eukaryotes > Animals > Mammals > Artiodactyla)
Genes are placed on KEGG's reference pathway by orthology. The organism may not use every step.
Class: Metabolism > Metabolism of other amino acids

[Reactions]
* L-Selenocysteine => L-Alanine + Hydrogen selenide. L-Selenocysteine + Reduced acceptor <=> Hydrogen selenide + L-Alanine + Acceptor (R03599, EC 4.4.1.16). Catalysed by selenocysteine lyase: SCLY (102175921).
* Hydrogen selenide => Selenophosphoric acid. ATP + Hydrogen selenide + H2O <=> AMP + Selenophosphoric acid + Orthophosphate (R03595, EC 2.7.9.3). Catalysed by selenide, water dikinase: SEPHS1 (102174041), SEPHS2 (102171566).
* O-Phosphoseryl-tRNA(Sec) + Selenophosphoric acid => L-Selenocysteinyl-tRNA(Sec). O-Phosphoseryl-tRNA(Sec) + Selenophosphoric acid + H2O <=> L-Selenocysteinyl-tRNA(Sec) + 2 Orthophosphate (R08224, EC 2.9.1.2). Catalysed by O-phospho-L-seryl-tRNASec:L-selenocysteinyl-tRNA synthase: SEPSECS (102170038).
* Dimethyl selenide <=> Trimethylselenonium. S-Adenosyl-L-methionine + Dimethyl selenide <=> S-Adenosyl-L-homocysteine + Trimethylselenonium (R09370, EC 2.1.1.96). Catalysed by methyltransferase: 102186084.
* Selenate => Adenylyl selenate. ATP + Selenate <=> Diphosphate + Adenylyl selenate (R04929, EC 2.7.7.4). Catalysed by 3'-phosphoadenosine 5'-phosphosulfate synthase: PAPSS1 (102187926), PAPSS2 (102187555).
* Se-Methyl-L-selenocysteine => Methaneselenol. Se-Methyl-L-selenocysteine + H2O <=> Pyruvate + Ammonia + Methaneselenol (R09366, EC 4.4.1.1, 4.4.1.13). Catalysed by kynurenine---oxoglutarate transaminase / cysteine-S-conjugate beta-lyase / glutamine---phenylpyruvate transaminase: KYAT3 (102182368), KYAT1 (102180605); cystathionine gamma-lyase: CTH (102172231).
* Se-Methyl-L-selenocysteine => Methylselenopyruvate. Se-Methyl-L-selenocysteine + 4-Methylthio-2-oxobutanoic acid <=> Methylselenopyruvate + L-Methionine (R09373, EC 2.6.1.-). Catalysed by kynurenine---oxoglutarate transaminase / cysteine-S-conjugate beta-lyase / glutamine---phenylpyruvate transaminase: KYAT3, KYAT1.
* L-Selenocystathionine => Selenohomocysteine. L-Selenocystathionine + H2O <=> Selenohomocysteine + Ammonia + Pyruvate (R04941, EC 4.4.1.13). Catalysed by kynurenine---oxoglutarate transaminase / cysteine-S-conjugate beta-lyase / glutamine---phenylpyruvate transaminase: KYAT3, KYAT1.
* Selenohomocysteine => L-Selenomethionine. Selenohomocysteine + 5-Methyltetrahydropteroyltri-L-glutamate <=> L-Selenomethionine + Tetrahydropteroyltri-L-glutamate (R09365, EC 2.1.1.13). Catalysed by 5-methyltetrahydrofolate--homocysteine methyltransferase: MTR (102172599).
* L-Selenomethionine => Methaneselenol. L-Selenomethionine + H2O <=> Methaneselenol + Ammonia + 2-Oxobutanoate (R04770, EC 4.4.1.1). Catalysed by cystathionine gamma-lyase: CTH.
* L-Selenomethionine => Selenomethionyl-tRNA(Met). ATP + L-Selenomethionine + tRNA(Met) <=> AMP + Diphosphate + Selenomethionyl-tRNA(Met) (R04773, EC 6.1.1.10). Catalysed by methionyl-tRNA synthetase: MARS2 (102182835), MARS1 (102174910).
* Selenite => Hydrogen selenide. Hydrogen selenide + 3 NADP+ + 3 H2O <=> Selenite + 3 NADPH + 5 H+ (R03596, EC 1.8.1.9). Catalysed by thioredoxin reductase (NADPH): TXNRD1 (102182855), TXNRD3 (102176923), TXNRD2 (102191546).
* L-Seryl-tRNA(Sec) => O-Phosphoseryl-tRNA(Sec). L-Seryl-tRNA(Sec) + ATP <=> O-Phosphoseryl-tRNA(Sec) + ADP (R08223, EC 2.7.1.164). Catalysed by O-phosphoseryl-tRNA(Sec) kinase: PSTK (102176662).
* Methylselenic acid => Methaneselenol. 2 NADPH + 2 H+ + Methylselenic acid <=> 2 NADP+ + 2 H2O + Methaneselenol (R09372, EC 1.8.1.9). Catalysed by thioredoxin reductase (NADPH): TXNRD1, TXNRD3, TXNRD2.

[Compounds on the reference map, across all species]
Protein; L-Alanine; Hydrogen selenide; Dimethyl selenide; Selenophosphoric acid; L-Selenomethionine; Selenomethionyl-tRNA(Met); Selenite; Adenylyl selenate; L-Selenocysteine; Se-Methyl-L-selenocysteine; Se-Methylselenomethionine; gamma-Glutamyl-Se-methylselenocysteine; Selenate; Selenohomocysteine; L-Selenocystathionine; Methaneselenol; L-Seryl-tRNA(Sec); L-Selenocysteinyl-tRNA(Sec); O-Phosphoseryl-tRNA(Sec); Selenodiglutathione; Glutathioselenol; Trimethylselenonium; 1-Methylseleno-N-acetyl-D-galactosamine; Methylselenic acid; Methylselenopyruvate; Methylselenocysteine Se-oxide

[References]
* Hoefig CS et al. Comparison of different selenocompounds with respect to nutritional value vs. toxicity using liver cells in culture. J Nutr Biochem 22:945-55 (2011) doi:10.1016/j.jnutbio.2010.08.006
* McKenzie MJ et al. Accumulation of an organic anticancer selenium compound in a transgenic Solanaceous species shows wider applicability of the selenocysteine methyltransferase transgene from selenium hyperaccumulators. Transgenic Res 18:407-24 (2009) doi:10.1007/s11248-008-9233-0
* Pinto JT et al. Chemopreventive mechanisms of alpha-keto acid metabolites of naturally occurring organoselenium compounds. Amino Acids 41:29-41 (2011) doi:10.1007/s00726-010-0578-3
* Suzuki KT et al. Selenocysteine beta-lyase and methylselenol demethylase in the metabolism of Se-methylated selenocompounds into selenide. Biochim Biophys Acta 1770:1053-61 (2007) doi:10.1016/j.bbagen.2007.03.007
* Gromer S and Gross JH. Methylseleninate is a substrate rather than an inhibitor of mammalian thioredoxin reductase. Implications for the antitumor effects of selenium. J Biol Chem 277:9701-6 (2002) doi:10.1074/jbc.M109234200
